Glycolysis / Gluconeogenesis in Vibrio navarrensis ATCC 51183
Subsystem of EMBL GEMs Vibrio navarrensis ATCC 51183, a genome-scale metabolic model of Vibrio navarrensis ATCC 51183. It holds 23 reactions and 30 genes.
The model file names no subsystems; reactions are grouped by the subsystem or pathway that their identifiers have in BiGG, VMH, KEGG or MetaCyc, so a group may be only a fragment of its pathway.

reaction | equation | compartment | EC | gene rule | PMID
ENO: Enolase | D-Glycerate 2-phosphate <=> H2O + Phosphoenolpyruvate | cytosol | 4.2.1.11 | eno [WP_039430479_1] | -
PYK: Pyruvate kinase | ADP + H+ + Phosphoenolpyruvate => ATP + Pyruvate | cytosol | 2.7.1.40 | pykF [WP_039423625_1] or pyk [WP_039429785_1] or fabF [WP_039429813_1] | -
LDH_L: L-lactate dehydrogenase | L-Lactate + NAD+ <=> H+ + NADH + Pyruvate | cytosol | 1.1.1.27 | EA26_RS09085 [WP_039426956_1] | -
PDH: Pyruvate dehydrogenase | CoA + NAD+ + Pyruvate => Acetyl-CoA + CO2 + NADH | cytosol | 2.3.1.12 | lpdA [WP_039430442_1] and aceF [WP_039430443_1] and aceE [WP_039430444_1] | -
PPS: Phosphoenolpyruvate synthase | ATP + H2O + Pyruvate => AMP + 2 H+ + Phosphoenolpyruvate + Phosphate | cytosol | 2.7.9.2 | ppsA [WP_039427819_1] | -
G6PI3: Glucose 6 phosphate isomerase | Beta D glucose 6 phosphate <=> D-Fructose 6-phosphate | cytosol | 5.3.1.9 | - | -
PFK: Phosphofructokinase | ATP + D-Fructose 6-phosphate => ADP + D-Fructose 1,6-bisphosphate + H+ | cytosol | 2.7.1.11 | pfkA [WP_039431293_1] | -
FBA: Fructose-bisphosphate aldolase | D-Fructose 1,6-bisphosphate <=> Dihydroxyacetone phosphate + Glyceraldehyde 3-phosphate | cytosol | 4.1.2.13 | fbaA [WP_039430514_1] | -
TPI: Triose-phosphate isomerase | Dihydroxyacetone phosphate <=> Glyceraldehyde 3-phosphate | cytosol | 5.3.1.1 | tpiA [WP_039422925_1] | -
GAPD: Glyceraldehyde-3-phosphate dehydrogenase | Glyceraldehyde 3-phosphate + NAD+ + Phosphate <=> 3-Phospho-D-glyceroyl phosphate + H+ + NADH | cytosol | 1.2.1.59 | EA26_RS09630 [WP_039427116_1] or EA26_RS09960 [WP_039427196_1] or gap [WP_039430012_1] | -
GAPDi_nadp: Glyceraldehyde-3-phosphate dehydrogenase (NAD(P)+) (phosphorylating) | 3-Phospho-D-glyceroyl phosphate + H+ + NADPH => Glyceraldehyde 3-phosphate + NADP+ + Phosphate | cytosol | 1.2.1.59 | EA26_RS09960 [WP_039427196_1] | -
PGK: Phosphoglycerate kinase | 3-Phospho-D-glycerate + ATP <=> 3-Phospho-D-glyceroyl phosphate + ADP | cytosol | 2.7.2.3 | EA26_RS18125 [WP_039430515_1] | -
FBP: Fructose-bisphosphatase | D-Fructose 1,6-bisphosphate + H2O => D-Fructose 6-phosphate + Phosphate | cytosol | 3.1.3.11 | glpX [WP_039422943_1] or fbp [WP_039430709_1] | -
PGI: Glucose-6-phosphate isomerase | D-Glucose 6-phosphate <=> D-Fructose 6-phosphate | cytosol | 5.3.1.9 | pgi [WP_039423259_1] | -
PGM: Phosphoglycerate mutase | D-Glycerate 2-phosphate <=> 3-Phospho-D-glycerate | cytosol | 5.4.2.12 | EA26_RS07240 [WP_039426192_1] or gpmM [WP_039431713_1] | -
G6PP: Glucose-6-phosphate phosphatase | D-Glucose 6-phosphate + H2O => D-Glucose + Phosphate | cytosol | 3.1.3.9 | EA26_RS09485 [WP_039427079_1] | -
HEX1: Hexokinase (D-glucose:ATP) | ATP + D-Glucose => ADP + D-Glucose 6-phosphate + H+ | cytosol | 2.7.1.2 | nagC [WP_039424769_1] or mlc [WP_039429783_1] | -
GLBRAN2: 1,4-alpha-glucan branching enzyme (glycogen -> bglycogen) | Glycogen => Branching glycogen | cytosol | 2.4.1.18 | glgB [WP_052079793_1] | -
GLCP2: Glycogen phosphorylase | Branching glycogen + Phosphate => D-Glucose 1-phosphate | cytosol | 2.4.1.1 | EA26_RS08100 [WP_039426542_1] | -
GLGC: Glucose-1-phosphate adenylyltransferase | ATP + D-Glucose 1-phosphate + H+ => ADPglucose + Diphosphate | cytosol | 2.7.7.27 | glgC [WP_039425453_1] or glgC [WP_039427613_1] | -
GLCS1: Glycogen synthase (ADPGlc) | ADPglucose => ADP + Glycogen + H+ | cytosol | 2.4.1.21 | glgA [WP_039425455_1] | -
GLCP: Glycogen phosphorylase | Glycogen + Phosphate => D-Glucose 1-phosphate | cytosol | - | EA26_RS08100 [WP_039426542_1] or EA26_RS08515 [WP_039426713_1] or glgB [WP_052079793_1] | -
GLDBRAN2: Glycogen debranching enzyme (bglycogen -> glycogen) | Branching glycogen => Glycogen | cytosol | 2.4.1.18 | WP_039426702.1 | -

Genes: eno, fbaA, glpX, fbp, EA26_RS09485, EA26_RS09630, EA26_RS09960, gap, glgB, EA26_RS08100, EA26_RS08515, glgA, WP_039426702.1, glgC, nagC, mlc, EA26_RS09085, lpdA, aceF, aceE, pfkA, pgi, EA26_RS18125, EA26_RS07240, gpmM, ppsA, pykF, pyk, fabF, tpiA